Taurine and hypotaurine metabolism - Niastella koreensis
KEGG pathway nko00430
Organism: Niastella koreensis (Prokaryotes > Bacteria > Bacteroidota > Niastella)
Projected from a reference pathway through KEGG orthologs, so not all of it need apply to this organism.
Class: Metabolism > Metabolism of other amino acids

[Reactions]
  2-Oxoglutarate + Taurine => L-Glutamate + Sulfoacetaldehyde. Taurine + 2-Oxoglutarate <=> Sulfoacetaldehyde + L-Glutamate (R01684, EC 2.6.1.55). Catalysed by taurine---2-oxoglutarate transaminase: Niako_0456.
  Taurine => 5-L-Glutamyl-taurine. (5-L-Glutamyl)-peptide + Taurine <=> Peptide + 5-L-Glutamyl-taurine (R01687, EC 2.3.2.2). Catalysed by gamma-glutamyltranspeptidase / glutathione hydrolase: Niako_0405, Niako_3938.
  L-Alanine <=> Pyruvate. L-Alanine + NAD+ + H2O <=> Pyruvate + Ammonia + NADH + H+ (R00396, EC 1.4.1.1). Catalysed by alanine dehydrogenase: Niako_6955.
